ecModel_batch (Yeast-Species-GEMs, ec_Kluyveromyces_lactis_GEM): Biosynthesis of unsaturated fatty acids
Organism: Kluyveromyces lactis
83 reactions and 9 genes.

reaction | equation | compartment | EC | gene rule | PMID
r_0100: acetyl-CoA C-acyltransferase (palmitoyl-CoA) | 3-oxooctadecanoyl-CoA + CoA → acetyl-CoA + palmitoyl-CoA | peroxisome | 2.3.1.16 | POT1 [Q6CKG4_KLULA] | -
r_0847: peroxisomal acyl-CoA thioesterase | H2O + palmitoyl-CoA → CoA + H+ + palmitate | peroxisome | 3.1.2.2 | TES1 [Q6CMZ5_KLULA] | -
r_0123No1: acyl-CoA oxidase (hexadecanoyl-CoA) (No1) | oxygen [peroxisome] + palmitoyl-CoA [peroxisome] + 3.5613e-06 prot_Q6CKK7 [cytoplasm] → hexadec-2-enoyl-CoA [peroxisome] + hydrogen peroxide [peroxisome] | several | - | POX1 [ACOX_KLULA] | -
r_0101: acetyl-CoA C-acyltransferase (tetracosanoyl-CoA) | 3-oxohexacosanoyl-CoA + CoA → acetyl-CoA + tetracosanoyl-CoA | peroxisome | 2.3.1.16 | POT1 [Q6CKG4_KLULA] | -
r_2241No1: acyl-CoA oxidase (tetracosanoyl-CoA) (No1) | oxygen [peroxisome] + tetracosanoyl-CoA [peroxisome] + 3.2337e-05 prot_Q6CKK7 [cytoplasm] → hydrogen peroxide [peroxisome] + trans-tetracos-2-enoyl-CoA [peroxisome] | several | - | POX1 [ACOX_KLULA] | -
r_0102: acetyl-CoA C-acyltransferase (myristoyl-CoA) | 3-oxopalmitoyl-CoA + CoA → acetyl-CoA + myristoyl-CoA | peroxisome | 2.3.1.16 | POT1 [Q6CKG4_KLULA] | -
r_0848: peroxisomal acyl-CoA thioesterase | H2O + myristoyl-CoA → CoA + H+ + myristate | peroxisome | 3.1.2.2 | TES1 [Q6CMZ5_KLULA] | -
r_0125No1: acyl-CoA oxidase (tetradecanoyl-CoA) (No1) | myristoyl-CoA [peroxisome] + oxygen [peroxisome] + 3.2337e-05 prot_Q6CKK7 [cytoplasm] → hydrogen peroxide [peroxisome] + trans-tetradec-2-enoyl-CoA [peroxisome] | several | - | POX1 [ACOX_KLULA] | -
r_0105: acetyl-CoA C-acyltransferase (lauroyl-CoA) | 3-oxotetradecanoyl-CoA + CoA → acetyl-CoA + lauroyl-CoA | peroxisome | 2.3.1.16 | POT1 [Q6CKG4_KLULA] | -
r_0845: peroxisomal acyl-CoA thioesterase | H2O + lauroyl-CoA → CoA + H+ + laurate | peroxisome | 3.1.2.2 | TES1 [Q6CMZ5_KLULA] | -
r_0121No1: acyl-CoA oxidase (dodecanoyl-CoA) (No1) | lauroyl-CoA [peroxisome] + oxygen [peroxisome] + 3.2337e-05 prot_Q6CKK7 [cytoplasm] → hydrogen peroxide [peroxisome] + trans-dodec-2-enoyl-CoA [peroxisome] | several | - | POX1 [ACOX_KLULA] | -
r_0106: acetyl-CoA C-acyltransferase (octanoyl-CoA) | 3-oxodecanoyl-CoA + CoA → acetyl-CoA + octanoyl-CoA | peroxisome | 2.3.1.16 | POT1 [Q6CKG4_KLULA] | -
r_0850: peroxisomal acyl-CoA thioesterase | H2O + octanoyl-CoA → CoA + H+ + octanoate | peroxisome | 3.1.2.2 | TES1 [Q6CMZ5_KLULA] | -
r_2238No1: acyl-CoA oxidase (octanoyl-CoA) (No1) | octanoyl-CoA [peroxisome] + oxygen [peroxisome] + 8.0051e-05 prot_Q6CKK7 [cytoplasm] → hydrogen peroxide [peroxisome] + trans-oct-2-enoyl-CoA [peroxisome] | several | - | POX1 [ACOX_KLULA] | -
r_0107: acetyl-CoA C-acyltransferase (decanoyl-CoA) | 3-oxolauroyl-CoA + CoA → acetyl-CoA + decanoyl-CoA | peroxisome | 2.3.1.16 | POT1 [Q6CKG4_KLULA] | -
r_0844: peroxisomal acyl-CoA thioesterase | decanoyl-CoA + H2O → CoA + decanoate + H+ | peroxisome | 3.1.2.2 | TES1 [Q6CMZ5_KLULA] | -
r_0120No1: acyl-CoA oxidase (decanoyl-CoA) (No1) | decanoyl-CoA [peroxisome] + oxygen [peroxisome] + 0.00018155 prot_Q6CKK7 [cytoplasm] → hydrogen peroxide [peroxisome] + trans-dec-2-enoyl-CoA [peroxisome] | several | - | POX1 [ACOX_KLULA] | -
r_2145: 3-oxoacyl-ACP reductase (3-hydroxybutanoyl-ACP) | H+ + NADPH + acetoacetyl-ACP → NADP(+) + 3-hydroxybutanoyl-ACP | mitochondrion | 1.1.1.100 | OAR1 [Q6CTH4_KLULA] | -
r_2146: 3-oxoacyl-ACP reductase (3-hydroxyhexanoyl-ACP) | H+ + NADPH + 3-oxo-hexanoyl-ACP → NADP(+) + 3-hydroxyhexanoyl-ACP | mitochondrion | 1.1.1.100 | OAR1 [Q6CTH4_KLULA] | -
r_2147: 3-oxoacyl-ACP reductase (3-hydroxyoctanoyl-ACP) | H+ + NADPH + 3-oxo-octanoyl-ACP → NADP(+) + 3-hydroxyoctanoyl-ACP | mitochondrion | 1.1.1.100 | OAR1 [Q6CTH4_KLULA] | -
r_2234: peroxisomal acyl-CoA thioesterase (16:1) | H2O + palmitoleoyl-CoA(4-) → CoA + H+ + palmitoleate | peroxisome | 3.1.2.2 | TES1 [Q6CMZ5_KLULA] | -
r_2235: peroxisomal acyl-CoA thioesterase (18:1) | H2O + oleoyl-CoA → CoA + H+ + oleate | peroxisome | 3.1.2.2 | TES1 [Q6CMZ5_KLULA] | -
r_2283: acetyl-CoA C-acyltransferase (acetyl-CoA) | CoA + acetoacetyl-CoA → 2 acetyl-CoA | peroxisome | 2.3.1.16 | POT1 [Q6CKG4_KLULA] | -
r_2284: acetyl-CoA C-acyltransferase (butanoyl-CoA) | CoA + 3-oxohexanoyl-CoA → acetyl-CoA + butanoyl-CoA | peroxisome | 2.3.1.16 | POT1 [Q6CKG4_KLULA] | -
r_2232: peroxisomal acyl-CoA thioesterase (4:0) | H2O + butanoyl-CoA → CoA + H+ + butyrate | peroxisome | 3.1.2.2 | TES1 [Q6CMZ5_KLULA] | -
r_2236No1: acyl-CoA oxidase (butanoyl-CoA) (No1) | oxygen [peroxisome] + butanoyl-CoA [peroxisome] + 3.2337e-05 prot_Q6CKK7 [cytoplasm] → hydrogen peroxide [peroxisome] + but-2-enoyl-CoA [peroxisome] | several | - | POX1 [ACOX_KLULA] | -
r_2285: acetyl-CoA C-acyltransferase (hexanoyl-CoA) | CoA + 3-oxooctanoyl-CoA → acetyl-CoA + hexanoyl-CoA | peroxisome | 2.3.1.16 | POT1 [Q6CKG4_KLULA] | -
r_2233: peroxisomal acyl-CoA thioesterase (6:0) | H2O + hexanoyl-CoA → CoA + H+ + hexanoate | peroxisome | 3.1.2.2 | TES1 [Q6CMZ5_KLULA] | -
r_2237No1: acyl-CoA oxidase (hexanoyl-CoA) (No1) | oxygen [peroxisome] + hexanoyl-CoA [peroxisome] + 3.2337e-05 prot_Q6CKK7 [cytoplasm] → hydrogen peroxide [peroxisome] + trans-hex-2-enoyl-CoA [peroxisome] | several | - | POX1 [ACOX_KLULA] | -
r_2286: acetyl-CoA C-acyltransferase (stearoyl-CoA) | CoA + 3-oxoicosanoyl-CoA → acetyl-CoA + stearoyl-CoA | peroxisome | 2.3.1.16 | POT1 [Q6CKG4_KLULA] | -
r_0849: peroxisomal acyl-CoA thioesterase | H2O + stearoyl-CoA → CoA + H+ + stearate | peroxisome | 3.1.2.2 | TES1 [Q6CMZ5_KLULA] | -
r_0124No1: acyl-CoA oxidase (octadecanoyl-CoA) (No1) | oxygen [peroxisome] + stearoyl-CoA [peroxisome] + 3.2337e-05 prot_Q6CKK7 [cytoplasm] → hydrogen peroxide [peroxisome] + trans-octadec-2-enoyl-CoA [peroxisome] | several | - | POX1 [ACOX_KLULA] | -
r_2287: acetyl-CoA C-acyltransferase (icosanoyl-CoA) | CoA + 3-oxodocosanoyl-CoA → acetyl-CoA + icosanoyl-CoA | peroxisome | 2.3.1.16 | POT1 [Q6CKG4_KLULA] | -
r_2239No1: acyl-CoA oxidase (icosanoyl-CoA) (No1) | oxygen [peroxisome] + icosanoyl-CoA [peroxisome] + 3.2337e-05 prot_Q6CKK7 [cytoplasm] → hydrogen peroxide [peroxisome] + trans-icos-2-enoyl-CoA [peroxisome] | several | - | POX1 [ACOX_KLULA] | -
r_2288: acetyl-CoA C-acyltransferase (docosanoyl-CoA) | CoA + 3-oxotetracosanoyl-CoA → acetyl-CoA + docosanoyl-CoA | peroxisome | 2.3.1.16 | POT1 [Q6CKG4_KLULA] | -
r_2240No1: acyl-CoA oxidase (docosanoyl-CoA) (No1) | oxygen [peroxisome] + docosanoyl-CoA [peroxisome] + 3.2337e-05 prot_Q6CKK7 [cytoplasm] → hydrogen peroxide [peroxisome] + trans-docos-2-enoyl-CoA [peroxisome] | several | - | POX1 [ACOX_KLULA] | -
r_2289: acetyl-CoA C-acyltransferase (cis-tetradec-7-enoyl-CoA) | CoA + 3-oxo-cis-hexadec-9-enoyl-CoA → acetyl-CoA + cis-tetradec-7-enoyl-CoA | peroxisome | 2.3.1.16 | POT1 [Q6CKG4_KLULA] | -
r_2243No1: acyl-CoA oxidase (cis-tetradec-7-enoyl-CoA) (No1) | oxygen [peroxisome] + cis-tetradec-7-enoyl-CoA [peroxisome] + 3.2337e-05 prot_Q6CKK7 [cytoplasm] → hydrogen peroxide [peroxisome] + trans-2,cis-7-tetradecadienoyl-CoA [peroxisome] | several | - | POX1 [ACOX_KLULA] | -
r_2290: acetyl-CoA C-acyltransferase (cis-dodec-5-enoyl-CoA) | CoA + 3-oxo-cis-tetradec-7-enoyl-CoA → acetyl-CoA + cis-dodec-5-enoyl-CoA | peroxisome | 2.3.1.16 | POT1 [Q6CKG4_KLULA] | -
r_2244No1: acyl-CoA oxidase (cis-dodec-5-enoyl-CoA) (No1) | oxygen [peroxisome] + cis-dodec-5-enoyl-CoA [peroxisome] + 3.2337e-05 prot_Q6CKK7 [cytoplasm] → hydrogen peroxide [peroxisome] + trans-2,cis-5-dodecadienoyl-CoA [peroxisome] | several | - | POX1 [ACOX_KLULA] | -
r_2291: acetyl-CoA C-acyltransferase (cis-dec-3-enoyl-CoA) | CoA + 3-oxo-cis-dodec-5-enoyl-CoA → acetyl-CoA + cis-dec-3-enoyl-CoA | peroxisome | 2.3.1.16 | POT1 [Q6CKG4_KLULA] | -
r_2292: acetyl-CoA C-acyltransferase (cis-hexadec-7-enoyl-CoA) | CoA + 3-oxo-cis-octadec-9-enoyl-CoA → acetyl-CoA + cis-hexadec-7-enoyl-CoA | peroxisome | 2.3.1.16 | POT1 [Q6CKG4_KLULA] | -
r_2246No1: acyl-CoA oxidase (cis-hexadec-7-enoyl-CoA) (No1) | oxygen [peroxisome] + cis-hexadec-7-enoyl-CoA [peroxisome] + 3.2337e-05 prot_Q6CKK7 [cytoplasm] → hydrogen peroxide [peroxisome] + trans-2,cis-7-hexadecadienoyl-CoA [peroxisome] | several | - | POX1 [ACOX_KLULA] | -
r_2293: acetyl-CoA C-acyltransferase (cis-tetradec-5-enoyl-CoA) | CoA + 3-oxo-cis-hexadec-7-enoyl-CoA → acetyl-CoA + cis-tetradec-5-enoyl-CoA | peroxisome | 2.3.1.16 | POT1 [Q6CKG4_KLULA] | -
r_2247No1: acyl-CoA oxidase (cis-tetradec-5-enoyl-CoA) (No1) | oxygen [peroxisome] + cis-tetradec-5-enoyl-CoA [peroxisome] + 3.2337e-05 prot_Q6CKK7 [cytoplasm] → hydrogen peroxide [peroxisome] + trans-2,cis-5-tetradecadienoyl-CoA [peroxisome] | several | - | POX1 [ACOX_KLULA] | -
r_2294: acetyl-CoA C-acyltransferase (cis-dodec-3-enoyl-CoA) | CoA + 3-oxo-cis-tetradec-5-enoyl-CoA → acetyl-CoA + cis-dodec-3-enoyl-CoA | peroxisome | 2.3.1.16 | POT1 [Q6CKG4_KLULA] | -
r_0122No1: acyl-CoA oxidase (hexacosanoyl-CoA) (No1) | hexacosanoyl-CoA [peroxisome] + oxygen [peroxisome] + 3.2337e-05 prot_Q6CKK7 [cytoplasm] → hydrogen peroxide [peroxisome] + trans-hexacos-2-enoyl-CoA [peroxisome] | several | - | POX1 [ACOX_KLULA] | -
r_2242No1: acyl-CoA oxidase (palmitoleoyl-CoA) (No1) | oxygen [peroxisome] + palmitoleoyl-CoA(4-) [peroxisome] + 3.2337e-05 prot_Q6CKK7 [cytoplasm] → hydrogen peroxide [peroxisome] + trans-2,cis-9-hexadecadienoyl-CoA [peroxisome] | several | - | POX1 [ACOX_KLULA] | -
r_2245No1: acyl-CoA oxidase (oleoyl-CoA) (No1) | oleoyl-CoA [peroxisome] + oxygen [peroxisome] + 3.2337e-05 prot_Q6CKK7 [cytoplasm] → hydrogen peroxide [peroxisome] + trans-2,cis-9-octadecadienoyl-CoA [peroxisome] | several | - | POX1 [ACOX_KLULA] | -
r_2175: trans-2-enoyl-CoA reductase (n-C14:0CoA) | H+ + NADPH + trans-tetradec-2-enoyl-CoA → myristoyl-CoA + NADP(+) | endoplasmic reticulum membrane | 1.3.1.93 | TSC13 [Q6CUJ7_KLULA] | -
r_2176: trans-2-enoyl-CoA reductase (n-C16:0CoA) | H+ + NADPH + trans-hexadec-2-enoyl-CoA → palmitoyl-CoA + NADP(+) | endoplasmic reticulum membrane | 1.3.1.93 | TSC13 [Q6CUJ7_KLULA] | -
r_2156No1: elongase II (3-oxooctadecanoyl-CoA) (No1) | malonyl-CoA [endoplasmic reticulum membrane] + H+ [endoplasmic reticulum membrane] + palmitoyl-CoA [endoplasmic reticulum membrane] + 0.00010288 prot_Q6CUN5 [cytoplasm] → CO2 [endoplasmic reticulum membrane] + CoA [endoplasmic reticulum membrane] + 3-oxooctadecanoyl-CoA [endoplasmic reticulum membrane] | several | - | KLLA0_C03542g [Q6CUN5_KLULA] | -
r_2182No1: palmitoyl-CoA desaturase (n-C16:0CoA -> n-C16:1CoA), ER membrane (No1) | H+ [endoplasmic reticulum membrane] + palmitoyl-CoA [endoplasmic reticulum membrane] + oxygen [endoplasmic reticulum membrane] + NADH [endoplasmic reticulum membrane] + 0.00055556 prot_Q6CUE2 [cytoplasm] → 2 H2O [endoplasmic reticulum membrane] + palmitoleoyl-CoA(4-) [endoplasmic reticulum membrane] + NAD [endoplasmic reticulum membrane] | several | - | OLE1 [Q6CUE2_KLULA] | -
r_2177: trans-2-enoyl-CoA reductase (n-C18:0CoA) | H+ + NADPH + trans-octadec-2-enoyl-CoA → stearoyl-CoA + NADP(+) | endoplasmic reticulum membrane | 1.3.1.93 | TSC13 [Q6CUJ7_KLULA] | -
arm_r_2157: elongase II or III (3-oxoicosanoyl-CoA) (arm) | malonyl-CoA + H+ + stearoyl-CoA → pmet_r_2157 | endoplasmic reticulum membrane | - | KLLA0_C03542g [Q6CUN5_KLULA] or ELO3 [Q6CW13_KLULA] | -
r_2157No1: elongase II or III (3-oxoicosanoyl-CoA) (No1) | 0.00010288 prot_Q6CUN5 [cytoplasm] + pmet_r_2157 [endoplasmic reticulum membrane] → CO2 [endoplasmic reticulum membrane] + CoA [endoplasmic reticulum membrane] + 3-oxoicosanoyl-CoA [endoplasmic reticulum membrane] | several | - | KLLA0_C03542g [Q6CUN5_KLULA] | -
r_2157No2: elongase II or III (3-oxoicosanoyl-CoA) (No2) | pmet_r_2157 [endoplasmic reticulum membrane] + 0.00010288 prot_Q6CW13 [cytoplasm] → CO2 [endoplasmic reticulum membrane] + CoA [endoplasmic reticulum membrane] + 3-oxoicosanoyl-CoA [endoplasmic reticulum membrane] | several | - | ELO3 [Q6CW13_KLULA] | -
r_2183No1: stearoyl-CoA desaturase (n-C18:0CoA -> n-C18:1CoA), ER membrane (No1) | H+ [endoplasmic reticulum membrane] + stearoyl-CoA [endoplasmic reticulum membrane] + oxygen [endoplasmic reticulum membrane] + NADH [endoplasmic reticulum membrane] + 0.00079365 prot_Q6CUE2 [cytoplasm] → 2 H2O [endoplasmic reticulum membrane] + NAD [endoplasmic reticulum membrane] + oleoyl-CoA [endoplasmic reticulum membrane] | several | - | OLE1 [Q6CUE2_KLULA] | -
r_2178: trans-2-enoyl-CoA reductase (n-C20:0CoA) | H+ + NADPH + trans-icos-2-enoyl-CoA → icosanoyl-CoA + NADP(+) | endoplasmic reticulum membrane | 1.3.1.93 | TSC13 [Q6CUJ7_KLULA] | -
arm_r_2158: elongase II or III (3-oxodocosanoyl-CoA) (arm) | malonyl-CoA + H+ + icosanoyl-CoA → pmet_r_2158 | endoplasmic reticulum membrane | - | KLLA0_C03542g [Q6CUN5_KLULA] or ELO3 [Q6CW13_KLULA] | -
r_2158No1: elongase II or III (3-oxodocosanoyl-CoA) (No1) | 0.00010288 prot_Q6CUN5 [cytoplasm] + pmet_r_2158 [endoplasmic reticulum membrane] → CO2 [endoplasmic reticulum membrane] + CoA [endoplasmic reticulum membrane] + 3-oxodocosanoyl-CoA [endoplasmic reticulum membrane] | several | - | KLLA0_C03542g [Q6CUN5_KLULA] | -
r_2158No2: elongase II or III (3-oxodocosanoyl-CoA) (No2) | 0.00010288 prot_Q6CW13 [cytoplasm] + pmet_r_2158 [endoplasmic reticulum membrane] → CO2 [endoplasmic reticulum membrane] + CoA [endoplasmic reticulum membrane] + 3-oxodocosanoyl-CoA [endoplasmic reticulum membrane] | several | - | ELO3 [Q6CW13_KLULA] | -
r_2179: trans-2-enoyl-CoA reductase (n-C22:0CoA) | H+ + NADPH + trans-docos-2-enoyl-CoA → docosanoyl-CoA + NADP(+) | endoplasmic reticulum membrane | 1.3.1.93 | TSC13 [Q6CUJ7_KLULA] | -
arm_r_2159: elongase II or III (3-oxotetracosanoyl-CoA) (arm) | malonyl-CoA + H+ + docosanoyl-CoA → pmet_r_2159 | endoplasmic reticulum membrane | - | KLLA0_C03542g [Q6CUN5_KLULA] or ELO3 [Q6CW13_KLULA] | -
r_2159No1: elongase II or III (3-oxotetracosanoyl-CoA) (No1) | 0.00010288 prot_Q6CUN5 [cytoplasm] + pmet_r_2159 [endoplasmic reticulum membrane] → CO2 [endoplasmic reticulum membrane] + CoA [endoplasmic reticulum membrane] + 3-oxotetracosanoyl-CoA [endoplasmic reticulum membrane] | several | - | KLLA0_C03542g [Q6CUN5_KLULA] | -
r_2159No2: elongase II or III (3-oxotetracosanoyl-CoA) (No2) | 0.00010288 prot_Q6CW13 [cytoplasm] + pmet_r_2159 [endoplasmic reticulum membrane] → CO2 [endoplasmic reticulum membrane] + CoA [endoplasmic reticulum membrane] + 3-oxotetracosanoyl-CoA [endoplasmic reticulum membrane] | several | - | ELO3 [Q6CW13_KLULA] | -
r_2180: trans-2-enoyl-CoA reductase (n-C24:0CoA) | H+ + NADPH + trans-tetracos-2-enoyl-CoA → tetracosanoyl-CoA + NADP(+) | endoplasmic reticulum membrane | 1.3.1.93 | TSC13 [Q6CUJ7_KLULA] | -
r_2160No1: elongase III (3-oxohexacosanoyl-CoA) (No1) | malonyl-CoA [endoplasmic reticulum membrane] + H+ [endoplasmic reticulum membrane] + tetracosanoyl-CoA [endoplasmic reticulum membrane] + 0.00010288 prot_Q6CW13 [cytoplasm] → CO2 [endoplasmic reticulum membrane] + CoA [endoplasmic reticulum membrane] + 3-oxohexacosanoyl-CoA [endoplasmic reticulum membrane] | several | - | ELO3 [Q6CW13_KLULA] | -
r_2181: trans-2-enoyl-CoA reductase (n-C26:0CoA) | H+ + NADPH + trans-hexacos-2-enoyl-CoA → NADP(+) + hexacosanoyl-CoA | endoplasmic reticulum membrane | 1.3.1.93 | TSC13 [Q6CUJ7_KLULA] | -
r_2168No1: B-hydroxyacyl-CoA dehydratase (trans-tetradec-2-enoyl-CoA) (No1) | (S)-3-hydroxytetradecanoyl-CoA [endoplasmic reticulum membrane] + 1.382e-10 prot_Q6CK24 [cytoplasm] → H2O [endoplasmic reticulum membrane] + trans-tetradec-2-enoyl-CoA [endoplasmic reticulum membrane] | several | - | PHS1 [Q6CK24_KLULA] | -
r_2168_REVNo1: B-hydroxyacyl-CoA dehydratase (trans-tetradec-2-enoyl-CoA) (reversible) (No1) | H2O [endoplasmic reticulum membrane] + trans-tetradec-2-enoyl-CoA [endoplasmic reticulum membrane] + 1.382e-10 prot_Q6CK24 [cytoplasm] → (S)-3-hydroxytetradecanoyl-CoA [endoplasmic reticulum membrane] | several | - | PHS1 [Q6CK24_KLULA] | -
r_2169No1: B-hydroxyacyl-CoA dehydratase (trans-hexadec-2-enoyl-CoA) (No1) | (S)-3-hydroxypalmitoyl-CoA [endoplasmic reticulum membrane] + 1.382e-10 prot_Q6CK24 [cytoplasm] → H2O [endoplasmic reticulum membrane] + trans-hexadec-2-enoyl-CoA [endoplasmic reticulum membrane] | several | - | PHS1 [Q6CK24_KLULA] | -
r_2169_REVNo1: B-hydroxyacyl-CoA dehydratase (trans-hexadec-2-enoyl-CoA) (reversible) (No1) | H2O [endoplasmic reticulum membrane] + trans-hexadec-2-enoyl-CoA [endoplasmic reticulum membrane] + 1.382e-10 prot_Q6CK24 [cytoplasm] → (S)-3-hydroxypalmitoyl-CoA [endoplasmic reticulum membrane] | several | - | PHS1 [Q6CK24_KLULA] | -
r_2170No1: B-hydroxyacyl-CoA dehydratase (trans-octadec-2-enoyl-CoA) (No1) | 3-hydroxyoctadecanoyl-CoA [endoplasmic reticulum membrane] + 1.382e-10 prot_Q6CK24 [cytoplasm] → H2O [endoplasmic reticulum membrane] + trans-octadec-2-enoyl-CoA [endoplasmic reticulum membrane] | several | - | PHS1 [Q6CK24_KLULA] | -
r_2170_REVNo1: B-hydroxyacyl-CoA dehydratase (trans-octadec-2-enoyl-CoA) (reversible) (No1) | H2O [endoplasmic reticulum membrane] + trans-octadec-2-enoyl-CoA [endoplasmic reticulum membrane] + 1.382e-10 prot_Q6CK24 [cytoplasm] → 3-hydroxyoctadecanoyl-CoA [endoplasmic reticulum membrane] | several | - | PHS1 [Q6CK24_KLULA] | -
r_2171No1: B-hydroxyacyl-CoA dehydratase (trans-icos-2-enoyl-CoA) (No1) | 3-hydroxyicosanoyl-CoA [endoplasmic reticulum membrane] + 1.382e-10 prot_Q6CK24 [cytoplasm] → H2O [endoplasmic reticulum membrane] + trans-icos-2-enoyl-CoA [endoplasmic reticulum membrane] | several | - | PHS1 [Q6CK24_KLULA] | -
r_2171_REVNo1: B-hydroxyacyl-CoA dehydratase (trans-icos-2-enoyl-CoA) (reversible) (No1) | H2O [endoplasmic reticulum membrane] + trans-icos-2-enoyl-CoA [endoplasmic reticulum membrane] + 1.382e-10 prot_Q6CK24 [cytoplasm] → 3-hydroxyicosanoyl-CoA [endoplasmic reticulum membrane] | several | - | PHS1 [Q6CK24_KLULA] | -
r_2172No1: B-hydroxyacyl-CoA dehydratase (trans-docos-2-enoyl-CoA) (No1) | 3-hydroxydocosanoyl-CoA [endoplasmic reticulum membrane] + 1.382e-10 prot_Q6CK24 [cytoplasm] → H2O [endoplasmic reticulum membrane] + trans-docos-2-enoyl-CoA [endoplasmic reticulum membrane] | several | - | PHS1 [Q6CK24_KLULA] | -
r_2172_REVNo1: B-hydroxyacyl-CoA dehydratase (trans-docos-2-enoyl-CoA) (reversible) (No1) | H2O [endoplasmic reticulum membrane] + trans-docos-2-enoyl-CoA [endoplasmic reticulum membrane] + 1.382e-10 prot_Q6CK24 [cytoplasm] → 3-hydroxydocosanoyl-CoA [endoplasmic reticulum membrane] | several | - | PHS1 [Q6CK24_KLULA] | -
r_2173No1: B-hydroxyacyl-CoA dehydratase (trans-tetracos-2-enoyl-CoA) (No1) | 3-hydroxytetracosanoyl-CoA [endoplasmic reticulum membrane] + 1.382e-10 prot_Q6CK24 [cytoplasm] → H2O [endoplasmic reticulum membrane] + trans-tetracos-2-enoyl-CoA [endoplasmic reticulum membrane] | several | - | PHS1 [Q6CK24_KLULA] | -
r_2173_REVNo1: B-hydroxyacyl-CoA dehydratase (trans-tetracos-2-enoyl-CoA) (reversible) (No1) | H2O [endoplasmic reticulum membrane] + trans-tetracos-2-enoyl-CoA [endoplasmic reticulum membrane] + 1.382e-10 prot_Q6CK24 [cytoplasm] → 3-hydroxytetracosanoyl-CoA [endoplasmic reticulum membrane] | several | - | PHS1 [Q6CK24_KLULA] | -
r_2174No1: B-hydroxyacyl-CoA dehydratase (trans-hexacos-2-enoyl-CoA) (No1) | (S)-3-hydroxyhexacosanoyl-CoA [endoplasmic reticulum membrane] + 1.382e-10 prot_Q6CK24 [cytoplasm] → H2O [endoplasmic reticulum membrane] + trans-hexacos-2-enoyl-CoA [endoplasmic reticulum membrane] | several | - | PHS1 [Q6CK24_KLULA] | -
r_2174_REVNo1: B-hydroxyacyl-CoA dehydratase (trans-hexacos-2-enoyl-CoA) (reversible) (No1) | H2O [endoplasmic reticulum membrane] + trans-hexacos-2-enoyl-CoA [endoplasmic reticulum membrane] + 1.382e-10 prot_Q6CK24 [cytoplasm] → (S)-3-hydroxyhexacosanoyl-CoA [endoplasmic reticulum membrane] | several | - | PHS1 [Q6CK24_KLULA] | -

Genes: POT1, TES1, OAR1, TSC13, POX1, KLLA0_C03542g, ELO3, PHS1, OLE1